Chlorophyll biosynthesis in Rhodobacter aestuarii

Class: Porphyrin-containing compound metabolism. Proteins placed by automatic annotation (unreviewed entries).

Member: 3,8-divinyl protochlorophyllide a 8-vinyl-reductase (NADPH) (EC 1.3.1.75). Genes: SAMN05421580_11610 (A0A1N7QCY8)
  protochlorophyllide a + NADP(+) = 3,8-divinyl protochlorophyllide a + NADPH + H(+) [RHEA:48884]
